One subsystem of EMBL GEMs Hydrogenovibrio crunogenus XCL 2, a genome-scale metabolic model of Hydrogenovibrio crunogenus XCL 2: 25 reactions and 17 genes.
The model file names no subsystems; reactions are grouped by the subsystem or pathway that their identifiers have in BiGG, VMH, KEGG or MetaCyc, so a group may be only a fragment of its pathway.

- D-Alanyl-D-alanine + H2O => 2 D-Alanine in the periplasm. D alanine D alanine dipeptidase (EC 3.4.13.22), no gene assigned.
- H2O + Two disacharide linked murein units, pentapeptide crosslinked tetrapeptide (A2pm->D-ala) (middle of chain) => Two linked disacharide pentapeptide and tetrapeptide murein units (uncrosslinked, middle of chain) in the periplasm. Murein D,D-endopeptidase (murein5px4p) (periplasm), encoded by WP_011370216.1.
- H2O + Three disacharide linked murein units (tetrapeptide crosslinked tetrapeptide (A2pm->D-ala) & tetrapeptide corsslinked tetrapeptide (A2pm->D-ala)) (middle of chain) => Three disacharide linked murein units (tetrapeptide crosslinked tetrapeptide (A2pm->D-ala), one uncrosslinked tetrapaptide) (middle of chain) in the periplasm. Murein D,D-endopeptidase (murein4px4px4p) (periplasm), encoded by WP_011370216.1.
- Three disacharide linked murein units (tetrapeptide crosslinked tetrapeptide (A2pm->D-ala), one uncrosslinked tetrapaptide) (middle of chain) => N-Acetyl-D-glucosamine(anhydrous)N-Acetylmuramyl-tetrapeptide + Two disacharide linked murein units, tetrapeptide corsslinked tetrapeptide (A2pm->D-ala) (middle of chain) in the periplasm. Murein lytic transglycosylase (murein4px4p4p) (periplasm), encoded by WP_011369503.1 or WP_011369919.1 or WP_011370347.1 or WP_011370348.1 or WP_011370913.1.
- N-Acetyl-D-glucosamine(anhydrous)N-Acetylmuramyl-tetrapeptide [periplasm] + H+ [periplasm] => N-Acetyl-D-glucosamine(anhydrous)N-Acetylmuramyl-tetrapeptide [cytosol] + H+ [cytosol]. GlcNAc-anhMurNAc tetrapeptide transport in via proton symport (periplasm), no gene assigned.
- N-Acetyl-D-glucosamine(anhydrous)N-Acetylmuramyl-tetrapeptide + H2O => L-alanine-D-glutamate-meso-2,6-diaminoheptanedioate-D-alanine + N-Acetyl-D-glucosamine(anhydrous)N-Acetylmuramic acid in the cytosol. N-Acetyl-D-glucosamine(anhydrous)N-Acetylmuramyl-tetrapeptide amidase, encoded by WP_011370789.1.
- L-alanine-D-glutamate-meso-2,6-diaminoheptanedioate-D-alanine + ATP + UDP-N-acetylmuramate => ADP + H+ + Phosphate + UDP-N-acetylmuramoyl-L-alanyl-D-gamma-glutamyl-meso-2,6-diaminopimelate-D-alanine in the cytosol. UDP-N-acetylmuramate:L-alanyl-gamma-D-glutamyl-meso-diaminopimelate-D-alanine ligase, encoded by WP_011371002.1.
- H2O + UDP-N-acetylmuramoyl-L-alanyl-D-gamma-glutamyl-meso-2,6-diaminopimelate-D-alanine => D-Alanine + UDP-N-acetylmuramoyl-L-alanyl-D-gamma-glutamyl-meso-2,6-diaminopimelate in the cytosol. UDP-N-acetylmuramoyl-L-alanyl-D-gamma-glutamyl-meso-2,6-diaminopimelate-D-alanine L,D-carboxypeptidase, no gene assigned.
- N-Acetyl-D-glucosamine(anhydrous)N-Acetylmuramic acid + H2O => N-Acetyl-D-glucosamine + 1,6-anhydrous-N-Acetylmuramate in the cytosol. N-Acetyl-D-glucosamine(anhydrous)N-Acetylmuramyl beta -1,4-N-acetylglucosaminidase, encoded by WP_011369930.1 or WP_048810801.1.
- N-Acetyl-D-glucosamine + ATP => N-Acetyl-D-glucosamine 6-phosphate + ADP + H+ in the cytosol. N-acetylglucosamine kinase (EC 2.7.1.59), no gene assigned.
- 1,6-anhydrous-N-Acetylmuramate + ATP + H2O => N-acetylmuramate 6-phosphate + ADP + H+ in the cytosol. 1,6-anhydrous-N-Acetylmuramate kinase, encoded by WP_011369772.1.
- N-Acetyl-D-glucosamine(anhydrous)N-Acetylmuramyl-tetrapeptide + H2O => D-Alanine + N-Acetyl-D-glucosamine(anhydrous)N-Acetylmuramyl-tripeptide in the cytosol. N-Acetyl-D-glucosamine(anhydrous)N-Acetylmuramyl-tetrapeptide L,D-carboxypeptidase, no gene assigned.
- N-Acetyl-D-glucosamine(anhydrous)N-Acetylmuramyl-tripeptide + H2O => L-alanine-D-glutamate-meso-2,6-diaminoheptanedioate + N-Acetyl-D-glucosamine(anhydrous)N-Acetylmuramic acid in the cytosol. N-Acetyl-D-glucosamine(anhydrous)N-Acetylmuramyl-tripeptide amidase, encoded by WP_011370789.1.
- L-alanine-D-glutamate-meso-2,6-diaminoheptanedioate + ATP + UDP-N-acetylmuramate => ADP + H+ + Phosphate + UDP-N-acetylmuramoyl-L-alanyl-D-gamma-glutamyl-meso-2,6-diaminopimelate in the cytosol. UDP-N-acetylmuramate:L-alanyl-gamma-D-glutamyl-meso-diaminopimelate ligase, encoded by WP_011371002.1.
- N-Acetyl-D-glucosamine(anhydrous)N-Acetylmuramyl-tripeptide + H2O => N-Acetyl-D-glucosamine + 1,6-anhydrous-N-Acetylmuramyl-tripeptide in the cytosol. N-Acetyl-D-glucosamine(anhydrous)N-Acetylmuramyl-tripeptide beta -1,4-N-acetylglucosaminidase, encoded by WP_011369930.1 or WP_048810801.1.
- 1,6-anhydrous-N-Acetylmuramyl-tripeptide + H2O => L-alanine-D-glutamate-meso-2,6-diaminoheptanedioate + 1,6-anhydrous-N-Acetylmuramate in the cytosol. Anhydrous-N-Acetylmuramyl-tripeptide amidase, encoded by WP_011370789.1.
- N-Acetyl-D-glucosamine(anhydrous)N-Acetylmuramyl-tetrapeptide + H2O => N-Acetyl-D-glucosamine + 1,6-anhydrous-N-Acetylmuramyl-tetrapeptide in the cytosol. N-Acetyl-D-glucosamine(anhydrous)N-Acetylmuramyl-tetrapeptide beta -1,4-N-acetylglucosaminidase, encoded by WP_011369930.1 or WP_048810801.1.
- 1,6-anhydrous-N-Acetylmuramyl-tetrapeptide + H2O => L-alanine-D-glutamate-meso-2,6-diaminoheptanedioate-D-alanine + 1,6-anhydrous-N-Acetylmuramate in the cytosol. Anhydrous-N-Acetylmuramyl-tetrapeptide amidase, encoded by WP_011370789.1.
- H2O + Two disacharide linked murein units, tetrapeptide corsslinked tetrapeptide (A2pm->D-ala) (middle of chain) => Two linked disacharide tetrapeptide murein units (uncrosslinked, middle of chain) in the periplasm. Murein D,D-endopeptidase (murein4px4p) (periplasm), encoded by WP_011370216.1.
- Two linked disacharide tetrapeptide murein units (uncrosslinked, middle of chain) => 2 N-Acetyl-D-glucosamine(anhydrous)N-Acetylmuramyl-tetrapeptide in the periplasm. Murein lytic transglycosylase (murein4p4p) (periplasm), encoded by WP_011369503.1 or WP_011369919.1 or WP_011370347.1 or WP_011370348.1 or WP_011370913.1.
- H2O + Two disacharide linked murein units, tripeptide crosslinked tripeptide (A2pm->A2pm) (middle of chain) => Two linked disacharide tripeptide murein units (uncrosslinked, middle of chain) in the periplasm. Murein L,D-endopeptidase (murein3px3p) (periplasm), encoded by WP_011369773.1 or WP_011370026.1 or WP_011370221.1 or WP_011370566.1 or WP_011371357.1 or WP_011371358.1.
- Two linked disacharide tripeptide murein units (uncrosslinked, middle of chain) => 2 N-Acetyl-D-glucosamine(anhydrous)N-Acetylmuramyl-tripeptide in the periplasm. Murein lytic transglycosylase (murein3p3p) (periplasm), encoded by WP_011369503.1 or WP_011369919.1 or WP_011370347.1 or WP_011370348.1 or WP_011370913.1.
- N-Acetyl-D-glucosamine(anhydrous)N-Acetylmuramyl-tripeptide [periplasm] + H+ [periplasm] => N-Acetyl-D-glucosamine(anhydrous)N-Acetylmuramyl-tripeptide [cytosol] + H+ [cytosol]. GlcNAc-anhMurNAc tripeptide transport in via proton symport (periplasm), no gene assigned.
- H2O + Two disacharide linked murein units, pentapeptide corsslinked tripeptide (A2pm->A2pm) (middle of chain) => Two linked disacharide pentapeptide and tripeptide murein units (uncrosslinked, middle of chain) in the periplasm. Murein L,D-endopeptidase (murein5px3p) (periplasm), encoded by WP_011369773.1 or WP_011370026.1 or WP_011370221.1 or WP_011370566.1 or WP_011371357.1 or WP_011371358.1.
- Two linked disacharide tetrapeptide and tripeptide murein units (uncrosslinked, middle of chain) => N-Acetyl-D-glucosamine(anhydrous)N-Acetylmuramyl-tripeptide + N-Acetyl-D-glucosamine(anhydrous)N-Acetylmuramyl-tetrapeptide in the periplasm. Murein lytic transglycosylase (murein4p3p) (periplasm), encoded by WP_011369503.1 or WP_011369919.1 or WP_011370347.1 or WP_011370348.1 or WP_011370913.1.

Subsystem: Murein Recycling